Organism: Marixanthomonas spongiae. Proteins placed by automatic annotation (unreviewed entries).

Sub-pathway: lipid IV(A) from (3R)-3-hydroxytetradecanoyl-[acyl-carrier-protein] and UDP-N-acetyl-alpha-D-glucosamine
Step 2 of 6: UDP-3-O-acyl-N-acetylglucosamine deacetylase (EC 3.5.1.108); 3-hydroxyacyl-[acyl-carrier-protein] dehydratase (EC 4.2.1.59). Genes: fabZ (DDV96_11715, A0A2U0HYA4)
  a UDP-3-O-[(3R)-3-hydroxyacyl]-N-acetyl-alpha-D-glucosamine + H2O = a UDP-3-O-[(3R)-3-hydroxyacyl]-alpha-D-glucosamine + acetate [RHEA:67816]
  a (3R)-hydroxyacyl-[ACP] = a (2E)-enoyl-[ACP] + H2O [RHEA:13097]
Step 6 of 6: tetraacyldisaccharide 4'-kinase (EC 2.7.1.130). Genes: lpxK (DDV96_00260, A0A2U0I7B9)
  a lipid A disaccharide + ATP = a lipid IVA + ADP + H(+) [RHEA:67840]

Pathway: lipid IV(A) biosynthesis (glycolipid biosynthesis) in Marixanthomonas spongiae.
